Pathway: Valine, leucine and isoleucine biosynthesis - Brevibacterium koreense
KEGG pathway bkr00290
Organism: Brevibacterium koreense (Prokaryotes > Bacteria > Actinomycetota > Brevibacterium)
Derived from the reference map by orthology, which does not show that the pathway is active here.
Class: Metabolism > Amino acid metabolism

## Valine/isoleucine biosynthesis, pyruvate => valine / 2-oxobutanoate => isoleucine (module M00019, complete in this genome)
(1) Pyruvate => (S)-2-Acetolactate. (S)-2-Acetolactate + CO2 <=> 2 Pyruvate (R00226, EC 2.2.1.6). Catalysed by acetolactate synthase I/II/III large subunit: AAFP32_02895, AAFP32_05530, AAFP32_10310, AAFP32_10565, AAFP32_11170, AAFP32_11910, AAFP32_16140; acetolactate synthase I/III small subunit: ilvN (AAFP32_11165).
(2) (S)-2-Acetolactate <=> 3-Hydroxy-3-methyl-2-oxobutanoic acid (R05071, EC 1.1.1.86). Catalysed by ketol-acid reductoisomerase: ilvC (AAFP32_11160).
(3) 3-Hydroxy-3-methyl-2-oxobutanoic acid <=> (R)-2,3-Dihydroxy-3-methylbutanoate. (R)-2,3-Dihydroxy-3-methylbutanoate + NADP+ <=> 3-Hydroxy-3-methyl-2-oxobutanoic acid + NADPH + H+ (R04440, EC 1.1.1.86). Catalysed by ketol-acid reductoisomerase: ilvC.
* Alternative to steps 2-3: (S)-2-Acetolactate => (R)-2,3-Dihydroxy-3-methylbutanoate. (R)-2,3-Dihydroxy-3-methylbutanoate + NADP+ <=> (S)-2-Acetolactate + NADPH + H+ (R04439, EC 1.1.1.86). Catalysed by ketol-acid reductoisomerase: ilvC.
(4) (R)-2,3-Dihydroxy-3-methylbutanoate => 3-Methyl-2-oxobutanoic acid. (R)-2,3-Dihydroxy-3-methylbutanoate <=> 3-Methyl-2-oxobutanoic acid + H2O (R04441, EC 4.2.1.9). Catalysed by dihydroxy-acid dehydratase: ilvD (AAFP32_11240).
(5) 3-Methyl-2-oxobutanoic acid => L-Valine. L-Valine + 2-Oxoglutarate <=> 3-Methyl-2-oxobutanoic acid + L-Glutamate (R01214, EC 2.6.1.42). Catalysed by branched-chain amino acid aminotransferase: AAFP32_11110.
(6) New starting compound: 2-Oxobutanoate => (S)-2-Aceto-2-hydroxybutanoate. Pyruvate + 2-Oxobutanoate <=> (S)-2-Aceto-2-hydroxybutanoate + CO2 (R08648, EC 2.2.1.6). Catalysed by acetolactate synthase I/II/III large subunit: AAFP32_02895, AAFP32_05530, AAFP32_10310, AAFP32_10565, AAFP32_11170, AAFP32_11910, AAFP32_16140; acetolactate synthase I/III small subunit: ilvN.
(7) (S)-2-Aceto-2-hydroxybutanoate <=> (R)-3-Hydroxy-3-methyl-2-oxopentanoate (R05069, EC 1.1.1.86). Catalysed by ketol-acid reductoisomerase: ilvC.
(8) (R)-3-Hydroxy-3-methyl-2-oxopentanoate <=> (R)-2,3-Dihydroxy-3-methylpentanoate. (R)-2,3-Dihydroxy-3-methylpentanoate + NADP+ <=> (R)-3-Hydroxy-3-methyl-2-oxopentanoate + NADPH + H+ (R05068, EC 1.1.1.86). Catalysed by ketol-acid reductoisomerase: ilvC.
(9) (R)-2,3-Dihydroxy-3-methylpentanoate => (S)-3-Methyl-2-oxopentanoic acid. (R)-2,3-Dihydroxy-3-methylpentanoate <=> (S)-3-Methyl-2-oxopentanoic acid + H2O (R05070, EC 4.2.1.9). Catalysed by dihydroxy-acid dehydratase: ilvD.
(10) (S)-3-Methyl-2-oxopentanoic acid => L-Isoleucine. L-Isoleucine + 2-Oxoglutarate <=> (S)-3-Methyl-2-oxopentanoic acid + L-Glutamate (R02199, EC 2.6.1.42). Catalysed by branched-chain amino acid aminotransferase: AAFP32_11110.

## Leucine biosynthesis, 2-oxoisovalerate => 2-oxoisocaproate (module M00432, complete in this genome)
(1) 3-Methyl-2-oxobutanoic acid + Acetyl-CoA => alpha-Isopropylmalate. alpha-Isopropylmalate + CoA <=> Acetyl-CoA + 3-Methyl-2-oxobutanoic acid + H2O (R01213, EC 2.3.3.13). Catalysed by 2-isopropylmalate synthase: leuA (AAFP32_09380).
(2) alpha-Isopropylmalate <=> (2R,3S)-3-Isopropylmalate. alpha-Isopropylmalate <=> 2-Isopropylmaleate + H2O (R03968, EC 4.2.1.33). Catalysed by 3-isopropylmalate/(R)-2-methylmalate dehydratase large subunit: leuC (AAFP32_10975); 3-isopropylmalate/(R)-2-methylmalate dehydratase small subunit: leuD (AAFP32_10970). Then: (2R,3S)-3-Isopropylmalate <=> 2-Isopropylmaleate + H2O (R04001, EC 4.2.1.33). Catalysed by 3-isopropylmalate/(R)-2-methylmalate dehydratase large subunit: leuC; 3-isopropylmalate/(R)-2-methylmalate dehydratase small subunit: leuD.
(3) (2R,3S)-3-Isopropylmalate => 4-Methyl-2-oxopentanoate. (2R,3S)-3-Isopropylmalate + NAD+ <=> (2S)-2-Isopropyl-3-oxosuccinate + NADH + H+ (R04426, EC 1.1.1.85). Catalysed by 3-isopropylmalate dehydrogenase: AAFP32_11115. Then: 4-Methyl-2-oxopentanoate + CO2 <=> (2S)-2-Isopropyl-3-oxosuccinate (R01652). Non-enzymatic.

## Isoleucine biosynthesis, pyruvate => 2-oxobutanoate (module M00535, partly present)
(1) Pyruvate => (R)-2-Methylmalate. Reaction R07399. No gene is listed for this step.
(2) (R)-2-Methylmalate => 2-Methylmaleate. (R)-2-Methylmalate <=> 2-Methylmaleate + H2O (R03896, EC 4.2.1.35). Catalysed by 3-isopropylmalate/(R)-2-methylmalate dehydratase large subunit: leuC; 3-isopropylmalate/(R)-2-methylmalate dehydratase small subunit: leuD.
(3) 2-Methylmaleate => D-erythro-3-Methylmalate. 2-Methylmaleate + H2O <=> D-erythro-3-Methylmalate (R03898, EC 4.2.1.35). Catalysed by 3-isopropylmalate/(R)-2-methylmalate dehydratase large subunit: leuC; 3-isopropylmalate/(R)-2-methylmalate dehydratase small subunit: leuD.
(4) D-erythro-3-Methylmalate => 2-Oxobutanoate. 2-Oxobutanoate + CO2 + NADH + H+ <=> D-erythro-3-Methylmalate + NAD+ (R00994, EC 1.1.1.85). Catalysed by 3-isopropylmalate dehydrogenase: AAFP32_11115.

## Further reactions
* L-Threonine => 2-Oxobutanoate. L-Threonine <=> 2-Oxobutanoate + Ammonia (R00996, EC 4.3.1.19). Catalysed by threonine dehydratase: AAFP32_00315, ilvA (AAFP32_14500).
* 3-Methyl-2-oxobutanoic acid <=> L-Valine. L-Valine + Pyruvate <=> 3-Methyl-2-oxobutanoic acid + L-Alanine (R01215, EC 2.6.1.66). Catalysed by alanine-synthesizing transaminase: AAFP32_16010.
* L-Leucine <=> 4-Methyl-2-oxopentanoate. L-Leucine + 2-Oxoglutarate <=> 4-Methyl-2-oxopentanoate + L-Glutamate (R01090, EC 2.6.1.42). Catalysed by branched-chain amino acid aminotransferase: AAFP32_11110.

## Modules complete in this genome
* Valine/isoleucine biosynthesis, pyruvate => valine / 2-oxobutanoate => isoleucine (M00019)
* Isoleucine biosynthesis, threonine => 2-oxobutanoate => isoleucine (M00570)
* Leucine biosynthesis, 2-oxoisovalerate => 2-oxoisocaproate (M00432)
